Glutamate metabolism in Desulfocapsa sulfexigens DSM 10523
Subsystem of EMBL GEMs Desulfocapsa sulfexigens DSM 10523, a genome-scale metabolic model of Desulfocapsa sulfexigens DSM 10523. It holds 5 reactions and 5 genes.
The model file names no subsystems; reactions are grouped by the subsystem or pathway that their identifiers have in BiGG, VMH, KEGG or MetaCyc, so a group may be only a fragment of its pathway.

1. Glutamine synthetase (GLNS), EC 6.3.1.2
   ATP + L-Glutamate + Ammonium -> ADP + L-Glutamine + H+ + Phosphate  (cytosol)
   Genes: WP_015404023.1

2. Glutamate synthase (NADPH) (GLUSy), EC 1.4.1.13
   2-Oxoglutarate + L-Glutamine + H+ + NADPH -> 2 L-Glutamate + NADP+  (cytosol)
   Genes: WP_015402489.1 and WP_015402490.1

3. Glutamate Decarboxylase (GLUDC), EC 4.1.1.15
   L-Glutamate + H+ -> 4-Aminobutanoate + CO2  (cytosol)
   Genes: WP_015403617.1

4. Glutamate dehydrogenase  NAD (GLUDxi), EC 1.4.1.4
   L-Glutamate + H2O + NAD+ -> 2-Oxoglutarate + H+ + NADH + Ammonium  (cytosol)
   Genes: WP_041916399.1

5. Glutamate dehydrogenase (NADP) (GLUDy), EC 1.4.1.4
   L-Glutamate + H2O + NADP+ <-> 2-Oxoglutarate + H+ + NADPH + Ammonium  (cytosol)
   Genes: WP_041916399.1

Genes: WP_015404023.1, WP_015403617.1, WP_041916399.1, WP_015402489.1, WP_015402490.1